Organism: Streptomyces aidingensis. Proteins placed by automatic annotation (unreviewed entries).

Sub-pathway: D-glyceraldehyde 3-phosphate and glycerone phosphate from D-glucose
Step 2 of 4: glucose-6-phosphate isomerase (EC 5.3.1.9). Genes: pgi (SAMN05421773_106138, A0A1I1M989)
  alpha-D-glucose 6-phosphate = beta-D-fructose 6-phosphate [RHEA:11816]
Step 3 of 4: 6-phosphofructokinase (EC 2.7.1.11). Genes: pfkA (SAMN05421773_11721, A0A1I1SSB9)
  beta-D-fructose 6-phosphate + ATP = beta-D-fructose 1,6-bisphosphate + ADP + H(+) [RHEA:16109]
Step 4 of 4: fructose-bisphosphate aldolase (EC 4.1.2.13). Genes: SAMN05421773_110227 (A0A1I1Q212)
  beta-D-fructose 1,6-bisphosphate = D-glyceraldehyde 3-phosphate + dihydroxyacetone phosphate [RHEA:14729]

Sub-pathway: D-glyceraldehyde 3-phosphate from glycerone phosphate
Step 1 of 1: triose-phosphate isomerase (EC 5.3.1.1). Genes: tpiA (SAMN05421773_106142, A0A1I1M7H8)
  D-glyceraldehyde 3-phosphate = dihydroxyacetone phosphate [RHEA:18585]

Sub-pathway: pyruvate from D-glyceraldehyde 3-phosphate
Step 2 of 5: phosphoglycerate kinase (EC 2.7.2.3). Genes: pgk (SAMN05421773_106143, A0A1I1M826)
  (2R)-3-phosphoglycerate + ATP = (2R)-3-phospho-glyceroyl phosphate + ADP [RHEA:14801]
Step 3 of 5: phosphoglycerate mutase (2,3-diphosphoglycerate-dependent) (EC 5.4.2.11); phosphoglycerate mutase (2,3-diphosphoglycerate-independent) (EC 5.4.2.12). Genes: gpmA (SAMN05421773_102444, A0A1I1HMZ1)
  (2R)-2-phosphoglycerate = (2R)-3-phosphoglycerate [RHEA:15901]
Step 4 of 5: phosphopyruvate hydratase (EC 4.2.1.11). Genes: eno (SAMN05421773_10296, A0A1I1GXL6)
  (2R)-2-phosphoglycerate = phosphoenolpyruvate + H2O [RHEA:10164]
Step 5 of 5: pyruvate kinase (EC 2.7.1.40). Genes: SAMN05421773_106210 (A0A1I1MDM8), SAMN05421773_11724 (A0A1I1ST17)
  pyruvate + ATP = phosphoenolpyruvate + ADP + H(+) [RHEA:18157]

Pathway: glycolysis (carbohydrate degradation) in Streptomyces aidingensis.
